A KEGG organism pathway
Organism: Sulfolobales archaeon HS-7 (Prokaryotes > Archaea > Thermoproteota > unclassified Sulfolobales)
Derived from the reference map by orthology, which does not show that the pathway is active here.

## Genes
HS7_19300: transcription initiation factor IIB 2 [K03124]
tfb (HS7_09130): transcription initiation factor IIB [K03124]
HS7_17790: TATA-box-binding protein [K03120]
HS7_08140: transcription factor [K03136]
HS7_06090: DEAD/DEAH box helicase [K10844; EC 5.6.2.3]

The pathway described above: Basal transcription factors - Sulfolobales archaeon HS-7
KEGG pathway sahs03022
Class: Genetic Information Processing > Transcription
